Na+-translocating Fd:NADH oxidoreductase in Petrotoga mobilis SJ95

Genome GCF_000018605.1 (Thermotogota); 6 of 6 orthologous groups present.

- RnfA, Na+-translocating ferredoxin:NAD+ oxidoreductase RNF, RnfA subunit (COG4657; EC 7.2.1.2): PMOB_RS00325 (WP_012207921.1, 197 aa), PMOB_RS03200 (WP_012208452.1, 191 aa)
- RnfB, Na+-translocating ferredoxin:NAD+ oxidoreductase RNF, RnfB subunit (COG2878; EC 7.2.1.2): PMOB_RS05010 (WP_012208794.1, 118 aa)
- RnfC, Na+-translocating ferredoxin:NAD+ oxidoreductase  RNF, RnfC subunit (COG4656; EC 7.2.1.2): PMOB_RS03180 (WP_012208448.1, 440 aa)
- RnfD, Na+-translocating ferredoxin:NAD+ oxidoreductase  RNF, RnfD subunit (COG4658; EC 7.2.1.2): PMOB_RS03185 (WP_012208449.1, 326 aa)
- RnfE, Na+-translocating ferredoxin:NAD+ oxidoreductase  RNF, RnfE subunit (COG4660; EC 7.2.1.2): PMOB_RS03195 (WP_012208451.1, 206 aa)
- RnfG, Na+-translocating ferredoxin:NAD+ oxidoreductase RNF, RnfG subunit (COG4659; EC 7.2.1.2): PMOB_RS03190 (WP_012208450.1, 232 aa)
